Minicystis-rosea (paromita98/RECONSTRUCTION-OF-GENOME-SCALE-METABOLIC-MODEL): hydroxycinnamic acid tyramine amides biosynthesis
Organism: Minicystis rosea
3 reactions and 2 genes.

reaction | equation | compartment | EC | gene rule | PMID
rxn00529_c0: L-tyrosine carboxy-lyase (tyramine-forming) | H+ + L-Tyrosine → CO2 + Tyramine | cytosol | 4.1.1.28, 4.1.1.25 | NZ_CP016211_1_11373422_11374807 or NZ_CP016211_1_15368394_15369776 | -
rxn01718_c0: Feruloyl-CoA:tyramine N-(hydroxycinnamoyl)transferase | Tyramine + Feruloyl-CoA → H+ + CoA + N-Feruloyltyramine | cytosol | 2.3.1.110 | - | -
rxn01499_c0: 3,4-Dihydroxy-L-phenylalanine carboxy-lyase | H+ + L-Dopa → CO2 + Dopamine | cytosol | 4.1.1.28, 4.1.1.25 | NZ_CP016211_1_11373422_11374807 or NZ_CP016211_1_15368394_15369776 | -